Fatty acids biosynthesis in Pseudochrobactrum algeriensis

Genome GCF_018436245.1 (Alphaproteobacteria); 15 of 15 orthologous groups present.

- AccA, Acetyl-CoA carboxylase alpha subunit (COG0825; EC 6.4.1.2): KHQ09_RS17275 (WP_075653906.1, 317 aa)
  hydrogencarbonate + acetyl-CoA + ATP = malonyl-CoA + ADP + phosphate + H(+)
- AccB, Biotin carboxyl carrier protein (COG0511): KHQ09_RS10705 (WP_213598205.1, 156 aa)
- AccC, Biotin carboxylase (COG0439; EC 6.3.4.14): KHQ09_RS10710 (WP_022711461.1, 451 aa)
  N(6)-biotinyl-L-lysyl-[protein] + hydrogencarbonate + ATP = N(6)-carboxybiotinyl-L-lysyl-[protein] + ADP + phosphate + H(+)
- AccD, Acetyl-CoA carboxylase beta subunit (COG0777; EC 6.4.1.2): KHQ09_RS17570 (WP_075653939.1, 301 aa)
  hydrogencarbonate + acetyl-CoA + ATP = malonyl-CoA + ADP + phosphate + H(+)
- FabD, Malonyl CoA-acyl carrier protein transacylase (COG0331; EC 2.3.1.39): KHQ09_RS06885 (WP_213597267.1, 314 aa)
  holo-[ACP] + malonyl-CoA = malonyl-[ACP] + CoA
- FabH, 3-oxoacyl-[acyl-carrier-protein] synthase III (COG0332; EC 2.3.1.41;EC 2.3.1.180): KHQ09_RS03840 (WP_213596426.1, 316 aa), KHQ09_RS04380 (WP_213596562.1, 340 aa), KHQ09_RS07670 (WP_213597462.1, 323 aa)
  a fatty acyl-[ACP] + malonyl-[ACP] + H(+) = a 3-oxoacyl-[ACP] + holo-[ACP] + CO2; malonyl-[ACP] + acetyl-CoA + H(+) = 3-oxobutanoyl-[ACP] + CO2 + CoA
- FabG, 3-oxoacyl-[acyl-carrier-protein] reductase (COG1028; EC 1.1.1.100): KHQ09_RS00355 (WP_213600288.1, 259 aa), KHQ09_RS01580 (WP_238481520.1, 347 aa), KHQ09_RS01875 (WP_213600222.1, 266 aa), KHQ09_RS02715 (WP_022711309.1, 248 aa), KHQ09_RS03755 (WP_213596397.1, 250 aa), KHQ09_RS05210 (WP_022711172.1, 249 aa), KHQ09_RS06820 (WP_075654620.1, 246 aa), KHQ09_RS06890 (WP_022712181.1, 245 aa), KHQ09_RS07015 (WP_213597290.1, 260 aa), KHQ09_RS09205 (WP_213597826.1, 233 aa), KHQ09_RS10115 (WP_213598066.1, 248 aa), KHQ09_RS10420 (WP_213598131.1, 258 aa), KHQ09_RS13985 (WP_213598865.1, 256 aa), KHQ09_RS14535 (WP_213598990.1, 259 aa), KHQ09_RS16135 (WP_213599267.1, 259 aa)
  a (3R)-hydroxyacyl-[ACP] + NADP(+) = a 3-oxoacyl-[ACP] + NADPH + H(+)
- FabA, 3-hydroxymyristoyl/3-hydroxydecanoyl-[acyl carrier protein] dehydratase (COG0764; EC 4.2.1.59): KHQ09_RS08515 (WP_022712388.1, 153 aa), KHQ09_RS17835 (WP_028233733.1, 171 aa)
  a (3R)-hydroxyacyl-[ACP] = a (2E)-enoyl-[ACP] + H2O
- FabI, Enoyl-[acyl-carrier-protein] reductase (COG0623; EC 1.3.1.9): KHQ09_RS05765 (WP_116087060.1, 272 aa), KHQ09_RS17845 (WP_075653974.1, 272 aa)
  a 2,3-saturated acyl-[ACP] + NAD(+) = a (2E)-enoyl-[ACP] + NADH + H(+)
- FabB, 3-oxoacyl-[acyl-carrier-protein] synthase (COG0304; EC 2.3.1.41): KHQ09_RS06900 (WP_151158030.1, 420 aa), KHQ09_RS10945 (WP_213630834.1, 387 aa), KHQ09_RS10950 (WP_213598251.1, 424 aa), KHQ09_RS17840 (WP_075653973.1, 407 aa)
  a fatty acyl-[ACP] + malonyl-[ACP] + H(+) = a 3-oxoacyl-[ACP] + holo-[ACP] + CO2
- PaaJ, Acetyl-CoA acetyltransferase (COG0183; EC 2.3.1.9): KHQ09_RS01845 (WP_213600217.1, 400 aa), KHQ09_RS03720 (WP_213596386.1, 394 aa), KHQ09_RS04870 (WP_213596729.1, 402 aa), KHQ09_RS15455 (WP_213599156.1, 394 aa)
  2 acetyl-CoA = acetoacetyl-CoA + CoA
- FadB, 3-hydroxyacyl-CoA dehydrogenase (COG1250; EC 1.1.1.35): KHQ09_RS01850 (WP_238481525.1, 664 aa), KHQ09_RS04875 (WP_213596731.1, 738 aa), KHQ09_RS16715 (WP_213599438.1, 293 aa)
  a (3S)-3-hydroxyacyl-CoA + NAD(+) = a 3-oxoacyl-CoA + NADH + H(+)
- CaiD, Enoyl-CoA hydratase/carnithine racemase (COG1024; EC 4.2.1.17;EC 4.2.1.149): KHQ09_RS01850 (WP_238481525.1, 664 aa), KHQ09_RS01870 (WP_213600221.1, 283 aa), KHQ09_RS03740 (WP_213596391.1, 257 aa), KHQ09_RS04875 (WP_213596731.1, 738 aa), KHQ09_RS05730 (WP_213596951.1, 250 aa), KHQ09_RS07590 (WP_213599869.1, 355 aa), KHQ09_RS09720 (WP_213597980.1, 267 aa), KHQ09_RS10455 (WP_213598141.1, 259 aa), KHQ09_RS18040 (WP_213599732.1, 257 aa)
  (1) a 4-saturated-(3S)-3-hydroxyacyl-CoA = a (3E)-enoyl-CoA + H2O. (2) a (3S)-3-hydroxyacyl-CoA = a (2E)-enoyl-CoA + H2O; (R)-carnitinyl-CoA = crotonobetainyl-CoA + H2O
- CaiA, Acyl-CoA dehydrogenase (COG1960; EC 1.3.99.-): KHQ09_RS00100 (WP_213596012.1, 451 aa), KHQ09_RS01205 (WP_075656845.1, 395 aa), KHQ09_RS01865 (WP_213600220.1, 392 aa), KHQ09_RS03730 (WP_213596388.1, 382 aa), KHQ09_RS03850 (WP_213596431.1, 391 aa), KHQ09_RS03855 (WP_213596433.1, 362 aa), KHQ09_RS04865 (WP_213596727.1, 597 aa), KHQ09_RS05735 (WP_213596953.1, 588 aa), KHQ09_RS08920 (WP_213597759.1, 580 aa), KHQ09_RS09730 (WP_272491720.1, 389 aa)
- AcpP, Acyl carrier protein (COG0236): KHQ09_RS10940 (WP_022711508.1, 93 aa), KHQ09_RS14695 (WP_022710621.1, 84 aa)
